Iron-sulfur cluster biosynthesis in Tolumonas osonensis

Class: Cofactor biosynthesis. Proteins placed by automatic annotation (unreviewed entries).

Member: cysteine desulfurase (EC 2.8.1.7). Genes: iscS (HNR75_001996, A0A841GHB6)
  (sulfur carrier)-H + L-cysteine = (sulfur carrier)-SH + L-alanine [RHEA:43892]
